MapMan bin: Coenzyme metabolism > iron-sulfur cluster assembly machinery > cytosolic CIA system > transfer phase > carrier protein (CIA2/AE7)
Species: Tripterygium wilfordii
Database: MapMan bin assignment (PLAZA 5.0)
Identifier: 7.11.3.2.2
Parent bin: Coenzyme metabolism > iron-sulfur cluster assembly machinery > cytosolic CIA system > transfer phase

Genes assigned to this bin (2):
- TWI60G0852
- TWI73G0102
